# Flagellar assembly - Streptococcus agalactiae NEM316 (serotype III)
KEGG pathway san02040
Organism: Streptococcus agalactiae NEM316 (serotype III) (Prokaryotes > Bacteria > Bacilli > Streptococcus)
Genes are placed on KEGG's reference pathway by orthology. The organism may not use every step.
Class: Cellular Processes > Cell motility

[Genes]
- gbs0280: unknown [K02424]
- gbs1659: Unknown [K02424]
- gbs1689: Unknown [K02424]
- rpoD: RNA polymerase major sigma factor RpoD [K03086]
